Organism: Aeromonas salmonicida subsp. pectinolytica 34mel. Proteins placed by automatic annotation (unreviewed entries).

Sub-pathway: L-leucine from 3-methyl-2-oxobutanoate
Step 1 of 4: 2-isopropylmalate synthase (EC 2.3.3.13). Genes: leuA2 (Asalp_30830, T0P9J5), leuA1 (Asalp_10590, T0PJA2)
  3-methyl-2-oxobutanoate + acetyl-CoA + H2O = (2S)-2-isopropylmalate + CoA + H(+) [RHEA:21524]
Step 2 of 4: 3-isopropylmalate dehydratase (EC 4.2.1.33). Genes: leuD (Asalp_10560, T0PAP8), leuC (Asalp_10570, T0QRE7)
  (2R,3S)-3-isopropylmalate = (2S)-2-isopropylmalate [RHEA:32287]
Step 3 of 4: 3-isopropylmalate dehydrogenase (EC 1.1.1.85). Genes: leuB (Asalp_10580, T0QYA9)
  (2R,3S)-3-isopropylmalate + NAD(+) = 4-methyl-2-oxopentanoate + CO2 + NADH [RHEA:32271]
Step 4 of 4: branched-chain-amino-acid transaminase (EC 2.6.1.42). Genes: ilvE (Asalp_43500, T0R2Z2)
  L-leucine + 2-oxoglutarate = 4-methyl-2-oxopentanoate + L-glutamate [RHEA:18321]
  L-valine + 2-oxoglutarate = 3-methyl-2-oxobutanoate + L-glutamate [RHEA:24813]
  L-isoleucine + 2-oxoglutarate = (S)-3-methyl-2-oxopentanoate + L-glutamate [RHEA:24801]

Pathway: L-leucine biosynthesis (amino-acid biosynthesis) in Aeromonas salmonicida subsp. pectinolytica 34mel.
